# Amino acid metabolism > biosynthesis > aspartate family > aspartate-derived amino acids > methionine > salvage pathway > acireductone dioxygenase (ARD)

Organism: Lupinus albus
Source: MapMan bin assignment (PLAZA 5.0)

Genes assigned to this bin (1):
- Lalb_Chr01g0020891

Identifier: 4.1.2.2.6.4.5
Parent bin: Amino acid metabolism > biosynthesis > aspartate family > aspartate-derived amino acids > methionine > salvage pathway
